Organism: Mycobacterium stomatepiae. Proteins placed by automatic annotation (unreviewed entries).

Sub-pathway: D-glyceraldehyde 3-phosphate and acetaldehyde from 2-deoxy-alpha-D-ribose 1-phosphate
Step 2 of 2: deoxyribose-phosphate aldolase (EC 4.1.2.4). Genes: deoC (MSTO_31670, A0A7I7QA43)
  2-deoxy-D-ribose 5-phosphate = D-glyceraldehyde 3-phosphate + acetaldehyde [RHEA:12821]

Pathway: 2-deoxy-D-ribose 1-phosphate degradation (carbohydrate degradation) in Mycobacterium stomatepiae.
